Glycerophospholipid metabolism - Streptomyces tabacisoli
KEGG pathway stac00564
Organism: Streptomyces tabacisoli (Prokaryotes > Bacteria > Actinomycetota > Streptomyces)
Genes are placed on KEGG's reference pathway by orthology. The organism may not use every step.
Only part of this genome's gene assignments is listed here.
Class: Metabolism > Lipid metabolism

Reactions:
- CDP-diacylglycerol => Phosphatidylserine. CDP-diacylglycerol + L-Serine <=> CMP + Phosphatidylserine (R01800, EC 2.7.8.8). Catalysed by CDP-diacylglycerol---serine O-phosphatidyltransferase: pssA (ABII15_31545).
- 1,2-Diacyl-sn-glycerol => Phosphatidate. ATP + 1,2-Diacyl-sn-glycerol <=> ADP + Phosphatidate (R02240, EC 2.7.1.107). Catalysed by diacylglycerol kinase (ATP): ABII15_07470.
- sn-Glycero-3-phosphocholine => sn-Glycerol 3-phosphate + Choline. sn-Glycero-3-phosphocholine + H2O <=> Choline + sn-Glycerol 3-phosphate (R01030, EC 3.1.4.46). Catalysed by glycerophosphoryl diester phosphodiesterase: ABII15_06260.
- sn-Glycerol 3-phosphate <=> Glycerone phosphate. sn-Glycerol 3-phosphate + NAD+ <=> Glycerone phosphate + NADH + H+ (R00842, EC 1.1.1.94). Catalysed by glycerol-3-phosphate dehydrogenase (NAD(P)+): ABII15_27445.
- sn-Glycerol 3-phosphate <=> Glycerone phosphate. sn-Glycerol 3-phosphate + NADP+ <=> Glycerone phosphate + NADPH + H+ (R00844, EC 1.1.1.94). Catalysed by glycerol-3-phosphate dehydrogenase (NAD(P)+): ABII15_27445.
- sn-Glycero-3-phosphoethanolamine => Ethanolamine + sn-Glycerol 3-phosphate. sn-Glycero-3-phosphoethanolamine + H2O <=> Ethanolamine + sn-Glycerol 3-phosphate (R01470, EC 3.1.4.46). Catalysed by glycerophosphoryl diester phosphodiesterase: ABII15_06260.
- CDP-diacylglycerol => Phosphatidylglycerophosphate. CDP-diacylglycerol + sn-Glycerol 3-phosphate <=> CMP + Phosphatidylglycerophosphate (R01801, EC 2.7.8.5). Catalysed by CDP-diacylglycerol---glycerol-3-phosphate 3-phosphatidyltransferase: pgsA (ABII15_28515).
- CDP-diacylglycerol + Phosphatidylglycerol => Cardiolipin. Phosphatidylglycerol + CDP-diacylglycerol <=> Cardiolipin + CMP (R02030, EC 2.7.8.41). Catalysed by cardiolipin synthase (CMP-forming): ABII15_06075.

Other genes on the map:
- ABII15_26740: haloacid dehalogenase-like hydrolase [K21830; EC 3.1.3.75]

Modules complete in this genome:
- Phosphatidylethanolamine (PE) biosynthesis, PA => PS => PE (M00093)
